One subsystem of EMBL GEMs Bacillus horikoshii 20a, a genome-scale metabolic model of Bacillus horikoshii 20a: 5 reactions and 6 genes.
The model file names no subsystems; reactions are grouped by the subsystem or pathway that their identifiers have in BiGG, VMH, KEGG or MetaCyc, so a group may be only a fragment of its pathway.

- Allantoin [extracellular space] + H+ [extracellular space] ⇌ Allantoin [cytosol] + H+ [cytosol]. Allantoin transport in via proton symport, encoded by B4U37_RS15680 [WP_088018947_1].
- ATP + Deoxyadenosine → ADP + DAMP + H+ in the cytosol. Deoxyadenosine kinase (EC 2.7.1.76), encoded by B4U37_RS00105 [WP_063559058_1].
- ATP + Deoxyguanosine → ADP + DGMP + H+ in the cytosol. Deoxyguanosine kinase (EC 2.7.1.113, 2.7.1.145, 2.7.1.74), encoded by B4U37_RS00110 [WP_088016618_1].
- Guanosine + H2O → Guanine + D-Ribose in the cytosol. Gnnuc (EC 3.2.2.8), encoded by B4U37_RS04505 [WP_088017268_1] or B4U37_RS08705 [WP_088017905_1].
- ATP + IDP → ADP + ITP in the cytosol. Nucleoside diphosphate kinase  ATPIDP (EC 2.7.4.6), encoded by ndk [WP_088018549_1].

Subsystem: Purine metabolism